Organism: Haloarcula limicola. Proteins placed by automatic annotation (unreviewed entries).

Member: thymidylate synthase (FAD) (EC 2.1.1.148). Genes: thyX (KTS45_01795, A0A8J7Y766)
  dUMP + (6R)-5,10-methylene-5,6,7,8-tetrahydrofolate + NADPH + H(+) = dTMP + (6S)-5,6,7,8-tetrahydrofolate + NADP(+) [RHEA:29043]

Pathway: dTTP biosynthesis (pyrimidine metabolism) in Haloarcula limicola.
